AGORA2 Barnesiella viscericola DSM 18177: Purine catabolism
Organism: Barnesiella viscericola DSM 18177
8 reactions and 6 genes.

- 5-amino-1-(5-phospho-D-ribosyl)imidazole-4-carboxylate + H+ => 5-amino-1-(5-phospho-D-ribosyl)imidazole + CO2 in the cytosol. 5aizc decarboxylase (EC 4.1.1.21), encoded by (purE [BARVI_RS07010] and unknown gene) or purE [BARVI_RS07010].
- H2O + IMP => Inosine + phosphate in the cytosol. 5-Nucleotidase (IMP) (EC 3.1.3.5, 3.1.3.99), encoded by BARVI_RS09385 or BARVI_RS09390.
- Inosine + phosphate <=> Hypoxanthine + alpha-D-Ribose 1-phosphate in the cytosol. Purine-Nucleoside Phosphorylase (Inosine) (EC 2.4.2.1, 2.4.2.15), encoded by BARVI_RS03920 or BARVI_RS05265.
- Deoxyinosine + phosphate <=> 2-Deoxy-D-ribose 1-phosphate + Hypoxanthine in the cytosol. Purine-Nucleoside Phosphorylase (Deoxyinosine) (EC 2.4.2.1, 2.4.2.4), encoded by BARVI_RS05265 or BARVI_RS03920.
- 2-deoxyadenosine + phosphate <=> 2-Deoxy-D-ribose 1-phosphate + Adenine in the cytosol. Purine-Nucleoside Phosphorylase (Deoxyadenosine) (EC 2.4.2.1), encoded by BARVI_RS05265 or BARVI_RS03920.
- Deoxyguanosine + phosphate <=> 2-Deoxy-D-ribose 1-phosphate + Guanine in the cytosol. Purine-Nucleoside Phosphorylase (Deoxyguanosine) (EC 2.4.2.1, 2.4.2.4), encoded by BARVI_RS03920 or BARVI_RS05265.
- Guanosine + phosphate <=> Guanine + alpha-D-Ribose 1-phosphate in the cytosol. Purine-Nucleoside Phosphorylase (Guanosine) (EC 2.4.2.1, 2.4.2.15), encoded by BARVI_RS03920 or BARVI_RS05265.
- Diphosphate + Xanthosine 5-phosphate <=> 5-Phospho-alpha-D-ribose 1-diphosphate + Xanthine in the cytosol. Xanthine phosphoribosyltransferase, reversible (EC 2.4.2.22, 2.4.2.8), encoded by hpt [BARVI_RS06110].